A KEGG organism pathway
Organism: Pyrenophora tritici-repentis (Eukaryotes > Fungi > Ascomycetes > Dothideomycetes)
Projected from a reference pathway through KEGG orthologs, so not all of it need apply to this organism.

## Interactions and regulation (reference wiring, genes placed by orthology)
- PtrM4_126350 activates PtrM4_110830.
- PtrM4_110830 activates PtrM4_085650 group (PtrM4_085650, PtrM4_009040, PtrM4_004430, PtrM4_111590, PtrM4_009710, PtrM4_064420, PtrM4_138860).

## Genes
- PtrM4_039890 (6345647): Ras-related C3 botulinum toxin substrate 1 [K04392]
- PtrM4_126350 (6347706): cell division control protein 42 [K04393]
- PtrM4_091590 (6342335): Ras homolog gene family, member A [K04513]
- PtrM4_032520 (6347077): clathrin heavy chain [K04646]
- PtrM4_004430 (6340408): actin related protein 2/3 complex, subunit 5 [K05754]
- PtrM4_111590 (6343573): actin related protein 2/3 complex, subunit 4 [K05755]
- PtrM4_009710 (6340283): actin related protein 2/3 complex, subunit 3 [K05756]
- PtrM4_064420 (6341075): actin related protein 2/3 complex, subunit 1A/1B [K05757]
- PtrM4_138860 (6346049): actin related protein 2/3 complex, subunit 2 [K05758]
- PtrM4_135010 (6346399): engulfment and cell motility protein 1 [K12366]
- PtrM4_090260 (6342467): septin 3/9/12 [K16938]
- PtrM4_085650 (6348164): actin-related protein 2 [K17260]
- PtrM4_009040 (6340012): actin-related protein 3 [K18584]
- PtrM4_110830 (6343640): neural Wiskott-Aldrich syndrome protein [K23612]

This pathway is Bacterial invasion of epithelial cells - Pyrenophora tritici-repentis.
KEGG pathway ptrr05100
Class: Human Diseases > Infectious disease: bacterial
